Protein glycosylation in Frankia alni ACN14a

Class: Protein modification. Proteins placed by automatic annotation (unreviewed entries).

Other members. Genes: FRAAL6290 (Q0RCB4)
